# Protein biosynthesis > translation initiation > pre-initiation complex (PIC) > eIF3 mRNA-to-PIC binding complex > eIF3m component

Organism: Galdieria sulphuraria
Source: MapMan bin assignment (Mercator4 X4, Ensembl Plants 39)

Genes assigned to this bin (1):
- Gasu_59220 (proteasome family protein)

Identifier: 17.3.1.6.13
Parent bin: Protein biosynthesis > translation initiation > pre-initiation complex (PIC) > eIF3 mRNA-to-PIC binding complex
